Riboflavin metabolism - Sphingobacterium oryzagri
KEGG pathway sop00740
Organism: Sphingobacterium oryzagri (Prokaryotes > Bacteria > Bacteroidota > Sphingobacterium)
Genes are placed on KEGG's reference pathway by orthology. The organism may not use every step.
Only part of this genome's gene assignments is listed here.
Class: Metabolism > Metabolism of cofactors and vitamins

Reactions
  2,5-Diamino-6-(5-phospho-D-ribosylamino)pyrimidin-4(3H)-one => 5-Amino-6-(5'-phosphoribosylamino)uracil. 2,5-Diamino-6-(5-phospho-D-ribosylamino)pyrimidin-4(3H)-one + H2O <=> 5-Amino-6-(5'-phosphoribosylamino)uracil + Ammonia (R03459, EC 3.5.4.26). Catalysed by diaminohydroxyphosphoribosylaminopyrimidine deaminase / 5-amino-6-(5-phosphoribosylamino)uracil reductase: ribD (PQ465_06885).
  5-Amino-6-(5'-phosphoribosylamino)uracil => 5-Amino-6-(5'-phospho-D-ribitylamino)uracil. 5-Amino-6-(5'-phospho-D-ribitylamino)uracil + NADP+ <=> 5-Amino-6-(5'-phosphoribosylamino)uracil + NADPH + H+ (R03458, EC 1.1.1.193). Catalysed by diaminohydroxyphosphoribosylaminopyrimidine deaminase / 5-amino-6-(5-phosphoribosylamino)uracil reductase: ribD.
  5-Amino-6-(1-D-ribitylamino)uracil + L-3,4-Dihydroxybutan-2-one 4-phosphate => 6,7-Dimethyl-8-(D-ribityl)lumazine. 5-Amino-6-(1-D-ribitylamino)uracil + L-3,4-Dihydroxybutan-2-one 4-phosphate <=> 6,7-Dimethyl-8-(D-ribityl)lumazine + 2 H2O + Orthophosphate (R04457, EC 2.5.1.78). Catalysed by 6,7-dimethyl-8-ribityllumazine synthase: ribH (PQ465_02320).
  Prenol => Dimethylallyl phosphate. Prenol + ATP <=> Dimethylallyl phosphate + ADP (R12897, EC 2.7.1.-). Catalysed by hydroxyethylthiazole kinase: thiM (PQ465_13790).
